A KEGG organism pathway
Organism: Adelges cooleyi (spruce gall adelgid) (Eukaryotes > Animals > Insects > other Insecta)
The steps and any description are KEGG's general ones. This genome's genes are matched to them by orthology.

## Genes
* Mcm5 (126832899): DNA replication licensing factor mcm5 [K02209; EC 5.6.2.3]
* Mcm7 (126845754): DNA replication licensing factor Mcm7 [K02210; EC 5.6.2.3]
* dpa (126832896): DNA replication licensing factor MCM4 [K02212; EC 5.6.2.3]
* DNApol-alpha180 (126838338): DNA polymerase alpha catalytic subunit [K02320; EC 2.7.7.7]
* 126836312: DNA polymerase alpha subunit B [K02321]
* DNApol-epsilon255 (126842715): DNA polymerase epsilon catalytic subunit 1 [K02324; EC 2.7.7.7]
* DNApol-epsilon58 (126844927): DNA polymerase epsilon subunit 2 [K02325; EC 2.7.7.7]
* Chrac-14 (126847081): DNA polymerase epsilon subunit 3 [K02326; EC 2.7.7.7]
* PolD1 (126847249): DNA polymerase delta catalytic subunit [K02327; EC 2.7.7.7]
* PolD2 (126841453): DNA polymerase delta subunit 2 [K02328]
* Mcm2 (126846217): DNA replication licensing factor Mcm2 [K02540; EC 5.6.2.3]
* Mcm3 (126843441): DNA replication licensing factor MCM3 [K02541; EC 5.6.2.3]
* Mcm6 (126840299): DNA replication licensing factor Mcm6 [K02542; EC 5.6.2.3]
* DNApol-alpha50 (126843166): DNA primase small subunit [K02684; EC 2.7.7.102]
* mtSSB (126842004): single-stranded DNA-binding protein, mitochondrial [K03111]
* 126843037: LOW QUALITY PROTEIN: uncharacterized protein LOC126843037 [K03469; EC 3.1.26.4]
* PolE4 (126841150): DNA polymerase epsilon subunit 4 [K03506; EC 2.7.7.7]
* Fen1 (126841343): flap endonuclease 1 [K04799; EC 3.1.-.-]
* PCNA (126840422): proliferating cell nuclear antigen [K04802]
* RpA-70 (126833195): replication protein A 70 kDa DNA-binding subunit [K07466]
* 126840958: replication protein A 70 kDa DNA-binding subunit-like isoform X1 [K07466]
* RPA2 (126843041): replication protein A 32 kDa subunit-B [K10739]
* 126839039: uncharacterized protein LOC126839039 [K10740]
* 126839230: uncharacterized protein LOC126839230 isoform X1 [K10740]
* Dna2 (126840646): DNA replication ATP-dependent helicase/nuclease DNA2 isoform X1 [K10742; EC 5.6.2.3, 3.1.-.-]
* 126833327: ribonuclease H2 subunit A [K10743; EC 3.1.26.4]
* 126834131: ribonuclease H2 subunit B [K10744]
* 126836493: ribonuclease H2 subunit C [K10745]
* DNAlig1 (126838566): DNA ligase 1 [K10747; EC 6.5.1.1, 6.5.1.6, 6.5.1.7]
* Gnf1 (126842777): replication factor C subunit 1 [K10754]
* RfC4 (126838480): replication factor C subunit 2 [K10755]
* 126842388: replication factor C subunit 4 [K10755]
* RfC3 (126838399): replication factor C subunit 5 [K10756]
* RfC38 (126843265): replication factor C subunit 3 [K10756]

This pathway is DNA replication - Adelges cooleyi (spruce gall adelgid).
KEGG pathway acoo03030
Class: Genetic Information Processing > Replication and repair
